# RNA processing > ribonuclease activities > endoribonuclease (RNase Z)

Organism: Sequoiadendron giganteum
Source: MapMan bin assignment (PLAZA 5.0)

Genes assigned to this bin (4):
SEGI_01034, SEGI_12386, SEGI_25887, SEGI_37309

Identifier: 16.6.1
Parent bin: RNA processing > ribonuclease activities
